Cell cycle organisation > germline development > male germ cell division > regulatory factor (DUO3)
Utricularia gibba, MapMan bin assignment (PLAZA 5.0)

Identifier: 13.7.1.3
Parent bin: Cell cycle organisation > germline development > male germ cell division

Genes assigned to this bin (1):
- unitig_749.g13717
